Organism: Xanthomarina maritima. Proteins placed by automatic annotation (unreviewed entries).

Other members. Genes: rocD (FVF61_06225, A0A5D0GBC5)

Pathway: L-proline biosynthesis (amino-acid biosynthesis) in Xanthomarina maritima.
